Trehalose biosynthesis in Herbidospora galbida

Class: Glycan biosynthesis. Proteins placed by automatic annotation (unreviewed entries).

Member: trehalose-phosphatase (EC 3.1.3.12). Genes: otsB (FDA94_26915, A0A4U3M830)
  alpha,alpha-trehalose 6-phosphate + H2O = alpha,alpha-trehalose + phosphate [RHEA:23420]
Other members. Genes: treZ (FDA94_07100, A0A4U3MQ46)
